Coenzyme A biosynthesis in Psychrobacillus lasiicapitis

Class: Cofactor biosynthesis. Proteins placed by automatic annotation (unreviewed entries).

Sub-pathway: CoA from (R)-pantothenate
Step 1 of 5: pantothenate kinase (EC 2.7.1.33). Genes: coaX (FG382_21680, A0A544SSW5)
  (R)-pantothenate + ATP = (R)-4'-phosphopantothenate + ADP + H(+) [RHEA:16373]
Step 3 of 5: phosphopantothenoylcysteine decarboxylase (EC 4.1.1.36); phosphopantothenate--cysteine ligase (CTP) (EC 6.3.2.5). Genes: coaBC (FG382_04575, A0A544TEW6)
  N-[(R)-4-phosphopantothenoyl]-L-cysteine + H(+) = (R)-4'-phosphopantetheine + CO2 [RHEA:16793]
  (R)-4'-phosphopantothenate + L-cysteine + CTP = N-[(R)-4-phosphopantothenoyl]-L-cysteine + CMP + diphosphate + H(+) [RHEA:19397]
Step 4 of 5: pantetheine-phosphate adenylyltransferase (EC 2.7.7.3). Genes: coaD (FG382_04135, A0A544TEQ0)
  (R)-4'-phosphopantetheine + ATP + H(+) = 3'-dephospho-CoA + diphosphate [RHEA:19801]
Step 5 of 5: dephospho-CoA kinase (EC 2.7.1.24). Genes: coaE (FG382_10035, A0A544T951)
  3'-dephospho-CoA + ATP = ADP + CoA + H(+) [RHEA:18245]
